Organism: Drosophila melanogaster

Inferred computationally, by protein orthology, from the curated human pathway; names of forms and residue numbers follow that pathway's proteins.

Steps (the source gives no order):

Step 1. HRH3 binds Hist
Equation: Homologues of HRH3 [plasma membrane] + Hist [extracellular region] → HRH3:Hist [plasma membrane]
Where:
  Homologues of HRH3 = any of mAChR-A(1-445), mAChR-B(1-445)
  Hist = histaminium
  HRH3:Hist = complex of Homologues of HRH3, Hist
References, PMID: 10347254, 12069903

Step 2. HRH4 binds Hist
Equation: Homologues of HRH4 [plasma membrane] + Hist [extracellular region] → HRH4:Hist [plasma membrane]
Where:
  Homologues of HRH4 = any of mAChR-A(1-390), mAChR-B(1-390)
  HRH4:Hist = complex of Homologues of HRH4, Hist
References, PMID: 11118334

Step 3. HRH3 binds pitosilant
Equation: Homologues of HRH3 [plasma membrane] + pitolisant [extracellular region] → HRH3:pitosilant [plasma membrane]
Where:
  pitolisant = pitolisant [Guide to Pharmacology:8924]
  HRH3:pitosilant = complex of Homologues of HRH3, pitolisant
References, PMID: 24107292, 17005916, 6188956

Participating genes (2): mAChR-A, mAChR-B

Name of the pathway: Histamine receptors
Reactome R-DME-390650

Part of: Amine ligand-binding receptors

References, PMID: 9311023